Organism: Chenopodium quinoa
Source: MapMan bin assignment (PLAZA 5.0)

Genes assigned to this bin (11):
- AUR62002196
- AUR62005036
- AUR62007510
- AUR62018858
- AUR62039963
- LOC110713897 (vesicle-associated protein 1-3-like)
- LOC110714247 (vesicle-associated protein 1-2-like)
- LOC110721458 (vesicle-associated protein 1-2-like)
- LOC110721463 (vesicle-associated protein 1-3-like)
- LOC110732405 (vesicle-associated protein 2-1-like)
- LOC110737009 (vesicle-associated protein 2-2-like)

MapMan bin: Cytoskeleton organisation > endoplasmic reticulum-cytoskeleton-plasma membrane interface > contact site protein (VAP27)
Identifier: 20.7.1
Parent bin: Cytoskeleton organisation > endoplasmic reticulum-cytoskeleton-plasma membrane interface
